One subsystem of EMBL GEMs Glaciibacter superstes DSM 21135, a genome-scale metabolic model of Glaciibacter superstes DSM 21135: 5 reactions and 3 genes.
The model file names no subsystems; reactions are grouped by the subsystem or pathway that their identifiers have in BiGG, VMH, KEGG or MetaCyc, so a group may be only a fragment of its pathway.

1. 4-hydroxybenzaldehyde transport via diffusion (extracellular to periplasm)
   4-Hydroxybenzaldehyde [extracellular space] <-> 4-Hydroxybenzaldehyde [periplasm]

2. Benzyl alcohol transport via diffusion (extraorganism to periplasm)
   Benzyl alcohol [periplasm] <-> Benzyl alcohol [extracellular space]

3. CHOLS LPAREN ex RPAREN
   Choline sulfate [extracellular space] <-> Choline sulfate [periplasm]
   Genes: WP_022886921.1

4. 4-hydroxyphenylacetate transport via diffusion (extracellular to periplasm)
   4-Hydroxyphenylacetate [extracellular space] <-> 4-Hydroxyphenylacetate [periplasm]
   Genes: WP_022883571.1 or WP_022886575.1

5. Tetradecenoate transport via facilitated irreversible diffusion (extracellular to periplasm)
   Tetradecenoate (n-C14:1) [extracellular space] -> Tetradecenoate (n-C14:1) [periplasm]

Genes: WP_022886921.1, WP_022883571.1, WP_022886575.1

Subsystem: Transport, Outer Membrane